3-deoxy-D-manno-octulosonate biosynthesis in Neoaquamicrobium microcysteis

Class: Carbohydrate biosynthesis. Proteins placed by automatic annotation (unreviewed entries).

Sub-pathway: 3-deoxy-D-manno-octulosonate from D-ribulose 5-phosphate
Step 2 of 3: 3-deoxy-8-phosphooctulonate synthase (EC 2.5.1.55). Genes: kdsA (FY036_07215, A0A5D4H4V3)
  D-arabinose 5-phosphate + phosphoenolpyruvate + H2O = 3-deoxy-alpha-D-manno-2-octulosonate-8-phosphate + phosphate [RHEA:14053]
